Threonine and Lysine Metabolism in Prevotella ihumii Marseille P3385
Subsystem of EMBL GEMs Prevotella ihumii Marseille P3385, a genome-scale metabolic model of Prevotella ihumii Marseille P3385. It holds 7 reactions and 6 genes.
The model file names no subsystems; reactions are grouped by the subsystem or pathway that their identifiers have in BiGG, VMH, KEGG or MetaCyc, so a group may be only a fragment of its pathway.

reaction | equation | compartment | EC | gene rule | PMID
Aspartate kinase | L-Aspartate + ATP <-> 4-Phospho-L-aspartate + ADP | cytosol | 2.7.2.4 | WP_077195967.1 | -
Aspartate-semialdehyde dehydrogenase | L-Aspartate 4-semialdehyde + NADP+ + Phosphate <-> 4-Phospho-L-aspartate + H+ + NADPH | cytosol | 1.2.1.11 | WP_077196771.1 | -
L-allo-threonine dehydrogenase | L-Allo-threonine + NADP+ <-> L-2-Amino-3-oxobutanoate + H+ + NADPH | cytosol | 1.1.1.381 | WP_077197221.1 | -
Diaminopimelate epimerase | LL-2,6-Diaminoheptanedioate <-> Meso-2,6-Diaminoheptanedioate | cytosol | 5.1.1.7 | - | -
Homoserine dehydrogenase (NADPH) | L-Homoserine + NADP+ <-> L-Aspartate 4-semialdehyde + H+ + NADPH | cytosol | 1.1.1.3 | WP_077196398.1 | -
Dihydrodipicolinate synthase | L-Aspartate 4-semialdehyde + Pyruvate -> 2,3-Dihydrodipicolinate + H+ + 2 H2O | cytosol | - | WP_077197409.1 | -
Dihydrodipicolinate reductase (NADPH) | 2,3-Dihydrodipicolinate + H+ + NADPH -> NADP+ + 2,3,4,5-Tetrahydrodipicolinate | cytosol | 1.3.1.26 | WP_077197003.1 | -